# Nutrient uptake > metal homeostasis > copper > regulation > copper homeostasis regulator (SPL7)

Organism: Pisum sativum
Source: MapMan bin assignment (PLAZA 5.0)

Genes assigned to this bin (1):
- Psat1g186440

Identifier: 25.4.3.1.1
Parent bin: Nutrient uptake > metal homeostasis > copper > regulation
